AGORA2 uncultured Blautia sp ERR1022314: Vitamin B2 metabolism
Organism: uncultured Blautia sp ERR1022314
4 reactions and 10 genes.

- ATP + GTP => AMP + Guanosine 3-diphosphate 5-triphosphate + H+ in the cytosol. GTP diphosphokinase (EC 2.7.6.5), encoded by (uncultured_Blautia_sp_ERR1022314.RAST.CDS.6392 or uncultured_Blautia_sp_ERR1022314.RAST.CDS.1720) or (uncultured_Blautia_sp_ERR1022314.RAST.CDS.4791 or uncultured_Blautia_sp_ERR1022314.RAST.CDS.5032).
- H2O + NMN => phosphate + N-Ribosylnicotinamide in the cytosol. 5-Nucleotidase (dTMP) (EC 3.1.3.35, 3.1.3.5, 3.1.3.89), encoded by (uncultured_Blautia_sp_ERR1022314.RAST.CDS.1428 or uncultured_Blautia_sp_ERR1022314.RAST.CDS.6159) or uncultured_Blautia_sp_ERR1022314.RAST.CDS.6747.
- ATP + Riboflavin => ADP + FMN + H+ in the cytosol. Riboflavin Kinase (EC 2.7.1.26), encoded by uncultured_Blautia_sp_ERR1022314.RAST.CDS.6620 or uncultured_Blautia_sp_ERR1022314.RAST.CDS.350 or uncultured_Blautia_sp_ERR1022314.RAST.CDS.2837.
- ATP + FMN + H+ => FAD + Diphosphate in the cytosol. FMN Adenylyltransferase (EC 2.7.7.2), encoded by uncultured_Blautia_sp_ERR1022314.RAST.CDS.2837 or uncultured_Blautia_sp_ERR1022314.RAST.CDS.350 or uncultured_Blautia_sp_ERR1022314.RAST.CDS.6620.

Genes: uncultured_Blautia_sp_ERR1022314.RAST.CDS.2837, uncultured_Blautia_sp_ERR1022314.RAST.CDS.350, uncultured_Blautia_sp_ERR1022314.RAST.CDS.6620, uncultured_Blautia_sp_ERR1022314.RAST.CDS.6392, uncultured_Blautia_sp_ERR1022314.RAST.CDS.1720, uncultured_Blautia_sp_ERR1022314.RAST.CDS.4791, uncultured_Blautia_sp_ERR1022314.RAST.CDS.5032, uncultured_Blautia_sp_ERR1022314.RAST.CDS.1428, uncultured_Blautia_sp_ERR1022314.RAST.CDS.6159, uncultured_Blautia_sp_ERR1022314.RAST.CDS.6747